# Arginine and proline metabolism - Halorussus gelatinilyticus
KEGG pathway haxz00330
Organism: Halorussus gelatinilyticus (Prokaryotes > Archaea > Methanobacteriota > Halorussus)
Derived from the reference map by orthology, which does not show that the pathway is active here.
Class: Metabolism > Amino acid metabolism

Polyamine biosynthesis, arginine => agmatine => putrescine => spermidine (module M00133, partly present)
Step 1: L-Arginine => Agmatine. L-Arginine <=> Agmatine + CO2 (R00566, EC 4.1.1.19). Catalysed by arginine decarboxylase: M0R88_04305.
Step 2: Agmatine => Putrescine. Agmatine + H2O <=> Putrescine + Urea (R01157, EC 3.5.3.11). Catalysed by agmatinase: speB (M0R88_01970).
Step 3: New starting compound: S-Adenosyl-L-methionine => S-Adenosylmethioninamine. Reaction R00178. No gene is listed for this step.
Step 4: S-Adenosylmethioninamine + Putrescine => Spermidine. Reaction R01920. No gene is listed for this step.

Further reactions
N4-Acetylaminobutanal => 4-Acetamidobutanoate. N4-Acetylaminobutanal + NAD+ + H2O <=> 4-Acetamidobutanoate + NADH + H+ (R05050, EC 1.2.1.3). Catalysed by aldehyde dehydrogenase (NAD+): M0R88_00435, M0R88_07970, M0R88_16980.
Putrescine => gamma-L-Glutamylputrescine. ATP + L-Glutamate + Putrescine <=> ADP + Orthophosphate + gamma-L-Glutamylputrescine (R07414, EC 6.3.1.11). Catalysed by gamma-glutamylputrescine synthase: M0R88_09125.
L-Proline => (S)-1-Pyrroline-5-carboxylate. L-Proline + Quinone <=> (S)-1-Pyrroline-5-carboxylate + Hydroquinone (R01253, EC 1.5.5.2). Catalysed by proline dehydrogenase: M0R88_07200.
L-Arginine => L-Ornithine. L-Arginine + H2O <=> L-Ornithine + Urea (R00551, EC 3.5.3.1). Catalysed by arginase: rocF (M0R88_14235).
4-Aminobutyraldehyde => 4-Aminobutanoate. 4-Aminobutyraldehyde + NADP+ + H2O <=> 4-Aminobutanoate + NADPH + H+ (R01986, EC 1.2.1.3). Catalysed by aldehyde dehydrogenase (NAD+): M0R88_00435, M0R88_07970, M0R88_16980.
4-Aminobutyraldehyde => 4-Aminobutanoate. 4-Aminobutyraldehyde + NAD+ + H2O <=> 4-Aminobutanoate + NADH + H+ (R02549, EC 1.2.1.3). Catalysed by aldehyde dehydrogenase (NAD+): M0R88_00435, M0R88_07970, M0R88_16980.
Creatinine <=> Creatine. Creatinine + H2O <=> Creatine (R01884, EC 3.5.2.10). Catalysed by creatinine amidohydrolase: M0R88_11605.
N-Methylhydantoin <=> N-Carbamoylsarcosine. ATP + N-Methylhydantoin + 2 H2O <=> ADP + Orthophosphate + N-Carbamoylsarcosine (R03187, EC 3.5.2.14). Catalysed by N-methylhydantoinase A: M0R88_10675; N-methylhydantoinase B: M0R88_10680.
L-erythro-4-Hydroxyglutamate => (4R)-4-Hydroxy-2-oxoglutarate. L-erythro-4-Hydroxyglutamate + 2-Oxoglutarate <=> (4R)-4-Hydroxy-2-oxoglutarate + L-Glutamate (R05052, EC 2.6.1.1). Catalysed by aspartate aminotransferase: M0R88_13800, M0R88_15230, M0R88_16750.

Other genes on the map
M0R88_07905: TIGR00300 family protein [K28013; EC 4.3.1.12]
